Peptidoglycan biosynthesis - Glutamicibacter sp. ZJUTW
KEGG pathway glu00550
Organism: Glutamicibacter sp. ZJUTW (Prokaryotes > Bacteria > Actinomycetota > Glutamicibacter)
Genes are placed on KEGG's reference pathway by orthology. The organism may not use every step.
Class: Metabolism > Glycan biosynthesis and metabolism

[Reactions]
* UDP-N-acetyl-alpha-D-glucosamine => UDP-N-acetyl-3-(1-carboxyvinyl)-D-glucosamine. Phosphoenolpyruvate + UDP-N-acetyl-alpha-D-glucosamine <=> UDP-N-acetyl-3-(1-carboxyvinyl)-D-glucosamine + Orthophosphate (R00660, EC 2.5.1.7). Catalysed by UDP-N-acetylglucosamine 1-carboxyvinyltransferase: murA (F0M17_07290).
* UDP-N-acetyl-3-(1-carboxyvinyl)-D-glucosamine => UDP-N-acetylmuramate. UDP-N-acetylmuramate + NAD+ <=> UDP-N-acetyl-3-(1-carboxyvinyl)-D-glucosamine + NADH + H+ (R03191, EC 1.3.1.98). Catalysed by UDP-N-acetylmuramate dehydrogenase: F0M17_11755.
* UDP-N-acetylmuramate => UDP-N-acetylmuramoyl-L-alanine. ATP + UDP-N-acetylmuramate + L-Alanine <=> ADP + Orthophosphate + UDP-N-acetylmuramoyl-L-alanine (R03193, EC 6.3.2.8). Catalysed by UDP-N-acetylmuramate--alanine ligase: F0M17_10400.
* UDP-N-acetylmuramoyl-L-alanine => UDP-N-acetylmuramoyl-L-alanyl-D-glutamate. ATP + UDP-N-acetylmuramoyl-L-alanine + D-Glutamate <=> ADP + Orthophosphate + UDP-N-acetylmuramoyl-L-alanyl-D-glutamate (R02783, EC 6.3.2.9). Catalysed by UDP-N-acetylmuramoylalanine--D-glutamate ligase: F0M17_10415.
* UDP-N-acetylmuramoyl-L-alanyl-gamma-D-glutamyl-L-lysine + D-Alanyl-D-alanine => UDPMurNAc(oyl-L-Ala-D-gamma-Glu-L-Lys-D-Ala-D-Ala). ATP + UDP-N-acetylmuramoyl-L-alanyl-gamma-D-glutamyl-L-lysine + D-Alanyl-D-alanine <=> ADP + Orthophosphate + UDPMurNAc(oyl-L-Ala-D-gamma-Glu-L-Lys-D-Ala-D-Ala) (R04573, EC 6.3.2.10). Catalysed by UDP-N-acetylmuramoyl-tripeptide--D-alanyl-D-alanine ligase: F0M17_10425.
* UDPMurNAc(oyl-L-Ala-D-gamma-Glu-L-Lys-D-Ala-D-Ala) + di-trans,poly-cis-Undecaprenyl phosphate => MurAc(oyl-L-Ala-D-gamma-Glu-L-Lys-D-Ala-D-Ala)-diphospho-undecaprenol. UDPMurNAc(oyl-L-Ala-D-gamma-Glu-L-Lys-D-Ala-D-Ala) + di-trans,poly-cis-Undecaprenyl phosphate <=> UMP + MurAc(oyl-L-Ala-D-gamma-Glu-L-Lys-D-Ala-D-Ala)-diphospho-undecaprenol (R05629, EC 2.7.8.13). Catalysed by phospho-N-acetylmuramoyl-pentapeptide-transferase: F0M17_10420.
* MurAc(oyl-L-Ala-D-gamma-Glu-L-Lys-D-Ala-D-Ala)-diphospho-undecaprenol => Undecaprenyl-diphospho-N-acetylmuramoyl-(N-acetylglucosamine)-L-alanyl-gamma-D-glutamyl-L-lysyl-D-alanyl-D-alanine. MurAc(oyl-L-Ala-D-gamma-Glu-L-Lys-D-Ala-D-Ala)-diphospho-undecaprenol + UDP-N-acetyl-alpha-D-glucosamine <=> Undecaprenyl-diphospho-N-acetylmuramoyl-(N-acetylglucosamine)-L-alanyl-gamma-D-glutamyl-L-lysyl-D-alanyl-D-alanine + UDP (R05662, EC 2.4.1.227). Catalysed by UDP-N-acetylglucosamine--N-acetylmuramyl-(pentapeptide) pyrophosphoryl-undecaprenol N-acetylglucosamine transferase: murG (F0M17_10405).
* UDP-N-acetylmuramoyl-L-alanyl-D-glutamate => UDP-N-acetylmuramoyl-L-alanyl-gamma-D-glutamyl-meso-2,6-diaminopimelate. ATP + UDP-N-acetylmuramoyl-L-alanyl-D-glutamate + meso-2,6-Diaminoheptanedioate <=> ADP + Orthophosphate + UDP-N-acetylmuramoyl-L-alanyl-gamma-D-glutamyl-meso-2,6-diaminopimelate (R02788, EC 6.3.2.13). Catalysed by UDP-N-acetylmuramoyl-L-alanyl-D-glutamate--2,6-diaminopimelate ligase: F0M17_10430.
* UDP-N-acetylmuramoyl-L-alanyl-gamma-D-glutamyl-meso-2,6-diaminopimelate + D-Alanyl-D-alanine => UDP-N-acetylmuramoyl-L-alanyl-D-glutamyl-6-carboxy-L-lysyl-D-alanyl-D-alanine. ATP + UDP-N-acetylmuramoyl-L-alanyl-gamma-D-glutamyl-meso-2,6-diaminopimelate + D-Alanyl-D-alanine <=> ADP + Orthophosphate + UDP-N-acetylmuramoyl-L-alanyl-D-glutamyl-6-carboxy-L-lysyl-D-alanyl-D-alanine (R04617, EC 6.3.2.10). Catalysed by UDP-N-acetylmuramoyl-tripeptide--D-alanyl-D-alanine ligase: F0M17_10425.
* UDP-N-acetylmuramoyl-L-alanyl-D-glutamyl-6-carboxy-L-lysyl-D-alanyl-D-alanine + di-trans,poly-cis-Undecaprenyl phosphate => Undecaprenyl-diphospho-N-acetylmuramoyl-L-alanyl-D-glutamyl-meso-2,6-diaminopimeloyl-D-alanyl-D-alanine. UDP-N-acetylmuramoyl-L-alanyl-D-glutamyl-6-carboxy-L-lysyl-D-alanyl-D-alanine + di-trans,poly-cis-Undecaprenyl phosphate <=> UMP + Undecaprenyl-diphospho-N-acetylmuramoyl-L-alanyl-D-glutamyl-meso-2,6-diaminopimeloyl-D-alanyl-D-alanine (R05630, EC 2.7.8.13). Catalysed by phospho-N-acetylmuramoyl-pentapeptide-transferase: F0M17_10420.
* Undecaprenyl-diphospho-N-acetylmuramoyl-L-alanyl-D-glutamyl-meso-2,6-diaminopimeloyl-D-alanyl-D-alanine => Undecaprenyl-diphospho-N-acetylmuramoyl-(N-acetylglucosamine)-L-alanyl-D-glutamyl-meso-2,6-diaminopimeloyl-D-alanyl-D-alanine. Undecaprenyl-diphospho-N-acetylmuramoyl-L-alanyl-D-glutamyl-meso-2,6-diaminopimeloyl-D-alanyl-D-alanine + UDP-N-acetyl-alpha-D-glucosamine <=> Undecaprenyl-diphospho-N-acetylmuramoyl-(N-acetylglucosamine)-L-alanyl-D-glutamyl-meso-2,6-diaminopimeloyl-D-alanyl-D-alanine + UDP (R05032, EC 2.4.1.227). Catalysed by UDP-N-acetylglucosamine--N-acetylmuramyl-(pentapeptide) pyrophosphoryl-undecaprenol N-acetylglucosamine transferase: murG.
* UDP-N-acetyl-3-(1-carboxyvinyl)-D-glucosamine => UDP-N-acetylmuramate. UDP-N-acetylmuramate + NADP+ <=> UDP-N-acetyl-3-(1-carboxyvinyl)-D-glucosamine + NADPH + H+ (R03192, EC 1.3.1.98). Catalysed by UDP-N-acetylmuramate dehydrogenase: F0M17_11755.
* D-Alanine <=> D-Alanyl-D-alanine. ATP + 2 D-Alanine <=> ADP + Orthophosphate + D-Alanyl-D-alanine (R01150, EC 6.3.2.4). Catalysed by D-alanine-D-alanine ligase: F0M17_07305.
* trans,trans-Farnesyl diphosphate => di-trans,poly-cis-Undecaprenyl diphosphate. trans,trans-Farnesyl diphosphate + 8 Isopentenyl diphosphate <=> di-trans,poly-cis-Undecaprenyl diphosphate + 8 Diphosphate (R06447, EC 2.5.1.31). Catalysed by undecaprenyl diphosphate synthase: F0M17_08435.
* di-trans,poly-cis-Undecaprenyl diphosphate => di-trans,poly-cis-Undecaprenyl phosphate. di-trans,poly-cis-Undecaprenyl diphosphate + H2O <=> di-trans,poly-cis-Undecaprenyl phosphate + Orthophosphate (R05627, EC 3.6.1.27). Catalysed by undecaprenyl-diphosphatase: F0M17_08200.

[Other genes on the map]
* F0M17_00130: FtsW/RodA/SpoVE family cell cycle protein [K03588; EC 2.4.99.28]
* ftsW (F0M17_10410): putative lipid II flippase FtsW [K03588; EC 2.4.99.28]
* F0M17_10435: penicillin-binding protein 2 [K03587; EC 3.4.16.4]
* F0M17_00125: penicillin-binding protein 2 [K05364]
* dacB (F0M17_00365): D-alanyl-D-alanine carboxypeptidase/D-alanyl-D-alanine-endopeptidase [K07259; EC 3.4.16.4, 3.4.21.-]
* F0M17_06710: SH3 domain-containing protein [K07260; EC 3.4.17.14]
* F0M17_12555: M15 family metallopeptidase [K07260; EC 3.4.17.14]
